VLDLR internalisation and degradation

Organism: Mus musculus
Source: Reactome R-MMU-8866427; GO: low-density lipoprotein particle receptor catabolic process (GO:0032802)

Inferred computationally, by protein orthology, from the curated human pathway; names of forms and residue numbers follow that pathway's proteins.

Part of: Plasma lipoprotein clearance

References, PMID: 18039658

Steps (the source gives no order; links and order are inferred where one step's product is used by another):

(1) VLDLR binds PCSK9
Inputs: PCSK9 [extracellular region] + VLDLR [plasma membrane]
Outputs: VLDL:PCSK9 [plasma membrane]
Where:
  VLDL:PCSK9 = complex of PCSK9, VLDLR
References, PMID: 18039658, 21273557
Leads to: step 2

(2) VLDLR:PCSK9 binds Clathrin-coated vesicles
Inputs: Clathrin:AP-2 complex + VLDL:PCSK9
Outputs: VLDL:PCSK9:Clathrin:AP2
Takes place in: plasma membrane
Where:
  Clathrin:AP-2 complex = complex of AP-2 complex, Clathrin
  AP-2 complex = complex of Adaptor protein complex 2 (AP-2) large adaptins, AP2S1, AP2B1, AP2M1
  Adaptor protein complex 2 (AP-2) large adaptins = any of AP2A1, AP2A2(1-939) (Ap2a2)
  Clathrin = complex of 3 CLTA, 3 CLTC
  VLDL:PCSK9:Clathrin:AP2 = complex of Clathrin:AP-2 complex, VLDL:PCSK9
References, PMID: 18039658, 17452316
Leads to: step 3

(3) VLDLR:PCSK9:Clathrin-coated vesicle translocates from the plasma membrane to lysosomal membrane
Inputs: VLDL:PCSK9:Clathrin:AP2 [plasma membrane]
Outputs: VLDL:PCSK9:Clathrin:AP2 [lysosomal membrane]
References, PMID: 18039658, 17452316

(4) MYLIP dimer ubiquitinates VLDLR on Lys-839
Inputs: 3 K63-Ub [cytosol] + VLDLR [plasma membrane]
Outputs: Ub-K839-VLDLR [plasma membrane]
Catalysed by: MYLIP dimer [cytosol], ubiquitin protein ligase activity (EC 2.3.2.-)
Activators (+): NR1H2,NR1H3 [nucleoplasm]
Where:
  K63-Ub = any of Ub-63-RPS27A(1-76) (Uba52), Ub-63-UBA52(1-76) (Ubb), Ub-63-UBB(1-76) (Rps27a), Ub-63-UBC(1-76)
  Ub-63-RPS27A(1-76) (Uba52): with ubiquitinylated lysine at 63
  Ub-63-UBA52(1-76) (Ubb): with ubiquitinylated lysine at 63
  Ub-63-UBB(1-76) (Rps27a): with ubiquitinylated lysine at 63
  Ub-63-UBC(1-76): with ubiquitinylated lysine at 63
  Ub-K839-VLDLR: with ubiquitinylated lysine at 839
  MYLIP dimer = complex of 2 MYLIP
  NR1H2,NR1H3 = any of NR1H2, NR1H3-1
References, PMID: 19520913, 22936343, 21734303, 22510808, 20427281

Genes (16): Ap2a1, Ap2a2, Ap2b1, Ap2m1, Ap2s1, Clta, Cltc, Mylip, Nr1h2, Nr1h3, Pcsk9, Rps27a, Uba52, Ubb, Ubc, Vldlr